Organism: Thioclava indica. Proteins placed by automatic annotation (unreviewed entries).

Sub-pathway: L-homocysteine from O-succinyl-L-homoserine
Step 1 of 1. Genes: metZ (DT23_03080, A0A074JS63)
  O-succinyl-L-homoserine + hydrogen sulfide = L-homocysteine + succinate [RHEA:27826]

Sub-pathway: L-homoserine from L-aspartate
Step 1 of 3: aspartate kinase (EC 2.7.2.4). Genes: DT23_07130 (A0A074JBK6)
  L-aspartate + ATP = 4-phospho-L-aspartate + ADP [RHEA:23776]
Step 2 of 3: aspartate-semialdehyde dehydrogenase (EC 1.2.1.11). Genes: asd (DT23_11180, A0A074JYG5)
  L-aspartate 4-semialdehyde + phosphate + NADP(+) = 4-phospho-L-aspartate + NADPH + H(+) [RHEA:24284]

Sub-pathway: O-acetyl-L-homoserine from L-homoserine
Step 1 of 1: homoserine O-acetyltransferase (EC 2.3.1.31). Genes: metAA (DT23_12225, A0A074JZ44)
  L-homoserine + acetyl-CoA = O-acetyl-L-homoserine + CoA [RHEA:13701]

Not placed at a step:
Other members. Genes: DT23_05300 (A0A074JLX7)

Pathway: L-methionine biosynthesis via de novo pathway (amino-acid biosynthesis) in Thioclava indica.
